A KEGG organism pathway
Organism: Undibacterium sp. KW1 (Prokaryotes > Bacteria > Betaproteobacteria > Undibacterium)
The steps and any description are KEGG's general ones. This genome's genes are matched to them by orthology.
Only part of this genome's gene assignments is listed here.

## Genes
* icd (UNDKW_1782): isocitrate dehydrogenase [NADP] [K00031; EC 1.1.1.42]
* UNDKW_0356: phytanoyl-CoA dioxygenase [K00477; EC 1.14.11.18]
* legD1 (UNDKW_1022): phytanoyl-CoA dioxygenase [K00477; EC 1.14.11.18]
* UNDKW_2303: FAD-binding oxidoreductase [K00803; EC 2.5.1.26]
* UNDKW_4132: hypothetical protein [K01640; EC 4.1.3.4]
* hmgcL (UNDKW_5374): hydroxymethylglutaryl-CoA lyase [K01640; EC 4.1.3.4]
* UNDKW_2343: alpha-methylacyl-CoA racemase [K01796; EC 5.1.99.4]
* UNDKW_1465: dicarboxylate-CoA ligase PimA [K01897; EC 6.2.1.3]
* fadD (UNDKW_3408): long-chain-fatty-acid-CoA ligase [K01897; EC 6.2.1.3]
* fadD (UNDKW_4825): long-chain-fatty-acid-CoA ligase [K01897; EC 6.2.1.3]
* UNDKW_5312: long-chain-fatty-acid-CoA ligase [K01897; EC 6.2.1.3]
* UNDKW_5570: AMP-dependent synthetase [K01897; EC 6.2.1.3]
* katA (UNDKW_4152): Catalase [K03781; EC 1.11.1.6]
* sodB (UNDKW_1542): superoxide dismutase [K04564; EC 1.15.1.1]
* UNDKW_1675: superoxide dismutase [Cu-Zn] [K04565; EC 1.15.1.1]

Name of this pathway: Peroxisome - Undibacterium sp. KW1
KEGG pathway und04146
Class: Cellular Processes > Transport and catabolism

Peroxisomes are essential organelles that play a key role in redox signalling and lipid homeostasis. They contribute to many crucial metabolic processes such as fatty acid oxidation, biosynthesis of ether lipids and free radical detoxification. The biogenesis of peroxisomes starts with the early peroxins PEX3, PEX16 and PEX19 and proceeds via several steps. The import of membrane proteins into peroxisomes needs PEX19 for recognition, targeting and insertion via docking at PEX3. Matrix proteins in the cytosol are recognized by peroxisomal targeting signals (PTS) and transported to the docking complex at the peroxisomal membrane. Peroxisomes' deficiencies lead to severe and often fatal inherited peroxisomal disorders (PD). PDs are usually classified in two groups. The first group is disorders of peroxisome biogenesis which include Zellweger syndrome, and the second group is single peroxisomal enzyme deficiencies.
